Pathway: Mycolic acid biosynthesis - Enterobacter hormaechei subsp. hormaechei
KEGG pathway eclz00074
Organism: Enterobacter hormaechei subsp. hormaechei (Prokaryotes > Bacteria > Enterobacteria > Enterobacter)
Genes are placed on KEGG's reference pathway by orthology. The organism may not use every step.
Class: Metabolism > Lipid metabolism

Mycolic acids are alpha-alkyl, beta-hydroxy long-chain fatty acids, which are essential components of the cell walls of mycobacteria and related bacteria such as Nocardia and Rhodococcus. The structures of mycolic acids are composed of a meromycolic chain and an alpha-branch. Functional groups and carbon chain lengths vary depending on the genus, species and strain levels of bacteria. Corynebacteria also synthesize mycolic acids, called corynomycolic acids, which are shorter and less modified than mycobacterial mycolic acids. In mycobacteria, the biosynthetic pathway starts with de novo synthesis and elongation of fatty acids by FAS I and FAS II, respectively. FAS II products undergo further elongation, desaturation and modification to produce meromycolic acids, while carboxylation of very-long-chain acyl-CoA further elongated by FAS I yields carboxyacyl-CoA (alpha-branch). Mycolic beta-ketoester formed by condensation of the activated meromycolic chain and the carboxylated acyl chain, upon reduction, leads to the mature mycolate, TMM (trehalose monomycolate). Mycolyltransferase (Ag85) then catalyzes the transfer of a mycolate from TMM to the cell wall arabinogalactan and to other TMMs to form mAGP and TDM (trehalose dimycolate), respectively.

Reactions:
Malonyl-CoA + Acyl-carrier protein => Malonyl-[acyl-carrier protein]. Malonyl-CoA + Acyl-carrier protein <=> CoA + Malonyl-[acyl-carrier protein] (R01626, EC 2.3.1.39). Catalysed by [acyl-carrier-protein] S-malonyltransferase: LI64_08595.
Apo-[acyl-carrier protein] => Acyl-carrier protein. CoA + Apo-[acyl-carrier protein] <=> Adenosine 3',5'-bisphosphate + Acyl-carrier protein (R01625, EC 2.7.8.7). Catalysed by holo-[acyl-carrier protein] synthase: acpS (LI64_15880); enterobactin synthetase component D / holo-[acyl-carrier protein] synthase: LI64_06125.

Compounds on the reference map, across all species:
Acetyl-CoA; D-Glucose; Malonyl-CoA; Acyl-carrier protein; alpha,alpha-Trehalose; Malonyl-[acyl-carrier protein]; Long-chain acyl-CoA; Apo-[acyl-carrier protein]; Long-chain acyl-[acyl-carrier protein]; Very-long-chain acyl-CoA; Glucose monomycolate; Very-long-chain alpha-carboxyacyl-CoA; Long-chain 3-oxoacyl-[acyl-carrier protein]; Long-chain (3R)-3-hydroxyacyl-[acyl-carrier protein]; Long-chain trans-2-enoyl-[acyl-carrier protein]; Very-long-chain acyl-[acyl-carrier protein]; Very-long-chain 3-oxoacyl-[acyl-carrier protein]; Very-long-chain (3R)-3-hydroxyacyl-[acyl-carrier protein]; Very-long-chain trans-2-enoyl-[acyl-carrier protein]; Ultra-long-chain mono-unsaturated acyl-[acyl-carrier protein]; Ultra-long-chain mono-unsaturated 3-oxo-fatty acyl-[acyl-carrier protein]; Ultra-long-chain mono-unsaturated (3R)-3-hydroxyacyl-[acyl-carrier protein]; Ultra-long-chain mono-unsaturated trans-2-enoyl-[acyl-carrier protein]; Ultra-long-chain di-unsaturated acyl-[acyl-carrier protein]; Ultra-long-chain di-unsaturated 3-oxo-fatty acyl-[acyl-carrier protein]; Ultra-long-chain di-unsaturated (3R)-3-hydroxyacyl-[acyl-carrier protein]; Ultra-long-chain di-unsaturated trans-2-enoyl-[acyl-carrier protein]; Meromycolic acid; Meromycoloyl-[acp Pks13]; Trehalose mycolic-beta-ketoester; Trehalose monomycolate; Trehalose dimycolate; Mycolic acid; mAGP

Related pathways:
Fatty acid biosynthesis; Starch and sucrose metabolism
